EMBL GEMs Thermoanaerobacter italicus Ab9: Nucleotide Salvage Pathway
Organism: Thermoanaerobacter italicus Ab9
85 reactions and 37 genes.
The model file names no subsystems; reactions are grouped by the subsystem or pathway that their identifiers have in BiGG, VMH, KEGG or MetaCyc, so a group may be only a fragment of its pathway.

- AMP + ATP ⇌ 2 ADP in the cytosol. Adenylate kinase (EC 2.7.4.3), encoded by WP_012995892.1.
- AMP + GTP ⇌ ADP + GDP in the cytosol. Adentylate kinase (GTP) (EC 2.7.4.4), encoded by WP_012995892.1.
- ATP + H+ + H2O → ITP + Ammonium in the cytosol. ATP amine hydrolysis (spontaneous) (EC 3.5.4.18), spontaneous (no gene).
- AMP + ITP ⇌ ADP + IDP in the cytosol. Adentylate kinase (ITP), encoded by WP_012995892.1.
- H2O + ITP → H+ + IDP + Phosphate in the cytosol. Nucleoside-triphosphatase (ITP) (EC 3.6.1.5), encoded by WP_012995355.1.
- H2O + ITP → H+ + IMP + Diphosphate in the cytosol. Nucleoside triphosphate pyrophosphorylase (itp) (EC 3.6.1.8), encoded by WP_012994716.1 or WP_012996048.1.
- Cytosine + H+ + H2O → Ammonium + Uracil in the cytosol. Cytosine deaminase (EC 3.5.4.1), encoded by WP_012994212.1.
- Deoxyuridine + Phosphate ⇌ 2-Deoxy-D-ribose 1-phosphate + Uracil in the cytosol. Deoxyuridine phosphorylase (EC 2.4.2.4), encoded by WP_012994567.1.
- Deoxyadenosine + Phosphate ⇌ 2-Deoxy-D-ribose 1-phosphate + Adenine in the cytosol. Purine-nucleoside phosphorylase (Deoxyadenosine) (EC 2.4.2.1), encoded by WP_012995527.1.
- Deoxyguanosine + Phosphate ⇌ 2-Deoxy-D-ribose 1-phosphate + Guanine in the cytosol. Purine-nucleoside phosphorylase (Deoxyguanosine) (EC 2.4.2.4), encoded by WP_012995527.1.
- Deoxyinosine + Phosphate ⇌ 2-Deoxy-D-ribose 1-phosphate + Hypoxanthine in the cytosol. Purine-nucleoside phosphorylase (Deoxyinosine) (EC 2.4.2.4), encoded by WP_012995527.1.
- Phosphate + Thymidine ⇌ 2-Deoxy-D-ribose 1-phosphate + Thymine in the cytosol. Thymidine phosphorylase (EC 2.4.2.4), encoded by WP_012994567.1.
- Hypoxanthine + 5-Phospho-alpha-D-ribose 1-diphosphate → IMP + Diphosphate in the cytosol. Hypoxanthine phosphoribosyltransferase (Hypoxanthine) (EC 2.4.2.8), encoded by WP_012995990.1.
- Inosine + Phosphate ⇌ Hypoxanthine + Alpha-D-Ribose 1-phosphate in the cytosol. Purine-nucleoside phosphorylase (Inosine) (EC 2.4.2.15), encoded by WP_012995527.1.
- Adenosine + Phosphate ⇌ Adenine + Alpha-D-Ribose 1-phosphate in the cytosol. Purine-nucleoside phosphorylase (Adenosine) (EC 2.4.2.1), encoded by WP_012995527.1.
- Adenine + 5-Phospho-alpha-D-ribose 1-diphosphate → AMP + Diphosphate in the cytosol. Adenine phosphoribosyltransferase (EC 2.4.2.8), encoded by WP_012995092.1.
- Guanosine + Phosphate ⇌ Guanine + Alpha-D-Ribose 1-phosphate in the cytosol. Purine-nucleoside phosphorylase (Guanosine) (EC 2.4.2.15), encoded by WP_012995527.1.
- Guanine + 5-Phospho-alpha-D-ribose 1-diphosphate → GMP + Diphosphate in the cytosol. Guanine phosphoribosyltransferase (EC 2.4.2.8), encoded by WP_012995092.1 or WP_012995990.1.
- ATP + GMP ⇌ ADP + GDP in the cytosol. Guanylate kinase (GMP:ATP) (EC 2.7.4.8), encoded by WP_012995368.1.
- GMP + H2O → Guanosine + Phosphate in the cytosol. 5'-nucleotidase (GMP) (EC 3.1.3.5), encoded by WP_012994453.1.
- Phosphate + Xanthosine ⇌ Alpha-D-Ribose 1-phosphate + Xanthine in the cytosol. Purine-nucleoside phosphorylase (Xanthosine) (EC 2.4.2.1), encoded by WP_012995527.1.
- Phosphate + Uridine ⇌ Alpha-D-Ribose 1-phosphate + Uracil in the cytosol. Pyrimidine-nucleoside phosphorylase (uracil) (EC 2.4.2.3), encoded by WP_012994567.1.
- 5-Phospho-alpha-D-ribose 1-diphosphate + Uracil → Diphosphate + UMP in the cytosol. Uracil phosphoribosyltransferase (EC 2.4.2.9), encoded by WP_012994304.1 or WP_012995388.1.
- H2O + UMP → Phosphate + Uridine in the cytosol. 5'-nucleotidase (UMP) (EC 3.1.3.5), encoded by WP_012994453.1.
- ATP + Uridine → ADP + H+ + UMP in the cytosol. Uridine kinase  ATPUridine (EC 2.7.1.48), encoded by WP_012995549.1.
- ATP + UMP ⇌ ADP + UDP in the cytosol. UMP kinase (EC 2.7.4.4), encoded by WP_012995205.1 or WP_012995258.1.
- GTP + Uridine → GDP + H+ + UMP in the cytosol. Uridine kinase (GTP:Uridine) (EC 2.7.1.48), encoded by WP_012995549.1.
- 5-Phospho-alpha-D-ribose 1-diphosphate + Xanthine → Diphosphate + Xanthosine 5'-phosphate in the cytosol. Xanthine phosphoribosyltransferase (EC 2.4.2.8), encoded by WP_012996142.1.
- H2O + Xanthosine 5'-phosphate → Phosphate + Xanthosine in the cytosol. 5'-nucleotidase (XMP) (EC 3.1.3.5), encoded by WP_012994453.1.
- ATP + CMP ⇌ ADP + CDP in the cytosol. Cytidylate kinase (CMP) (EC 2.7.4.25), encoded by WP_012995205.1.
- ATP + CDP ⇌ ADP + CTP in the cytosol. Nucleoside-diphosphate kinase (ATP:CDP) (EC 2.7.4.6), encoded by WP_012994817.1.
- CTP + H2O → CDP + H+ + Phosphate in the cytosol. Nucleoside-triphosphatase (CTP) (EC 3.6.1.5), encoded by WP_012995355.1.
- CDP + Reduced thioredoxin → DCDP + H2O + Oxidized thioredoxin in the cytosol. Ribonucleoside-diphosphate reductase (CDP) (EC 1.17.4.1), encoded by WP_012995104.1 or WP_012995961.1.
- ATP + DCMP ⇌ ADP + DCDP in the cytosol. Cytidylate kinase (dCMP) (EC 2.7.4.25), encoded by WP_012995205.1.
- ATP + DCDP ⇌ ADP + DCTP in the cytosol. Nucleoside-diphosphate kinase (ATP:dCDP) (EC 2.7.4.6), encoded by WP_012994817.1.
- DCTP + H2O → DCMP + H+ + Diphosphate in the cytosol. Nucleoside triphosphate pyrophosphorylase (dctp) (EC 3.6.1.65), encoded by WP_012996048.1.
- DCMP + H2O → Deoxycytidine + Phosphate in the cytosol. 5'-nucleotidase (dCMP) (EC 3.1.3.89), encoded by WP_012994453.1.
- Deoxycytidine + H+ + H2O → Deoxyuridine + Ammonium in the cytosol. Deoxycytidine deaminase (EC 3.5.4.5), encoded by WP_012994565.1.
- ATP + Deoxyuridine → ADP + DUMP + H+ in the cytosol. Deoxyuridine kinase (ATP:Deoxyuridine) (EC 2.7.1.21), encoded by WP_012994297.1.
- DUMP + H2O → Deoxyuridine + Phosphate in the cytosol. 5'-nucleotidase (dUMP) (EC 3.1.3.89), encoded by WP_012994453.1.
- DUMP + 5,10-Methylenetetrahydrofolate → 7,8-Dihydrofolate + DTMP in the cytosol. Thymidylate synthase (EC 2.1.1.45), encoded by WP_012995877.1.
- ATP + DTMP ⇌ ADP + DTDP in the cytosol. DTMP kinase (EC 2.7.4.9), encoded by WP_012994261.1.
- ATP + DTDP ⇌ ADP + DTTP in the cytosol. Nucleoside-diphosphate kinase (ATP:dTDP) (EC 2.7.4.6), encoded by WP_012994817.1.
- DTTP + H2O → DTMP + H+ + Diphosphate in the cytosol. Nucleoside triphosphate pyrophosphorylase (dttp) (EC 3.6.1.19), encoded by WP_012996048.1.
- DTMP + H2O → Phosphate + Thymidine in the cytosol. 5'-nucleotidase (dTMP) (EC 3.1.3.89), encoded by WP_012994453.1.
- ATP + Thymidine → ADP + DTMP + H+ in the cytosol. Thymidine kinase (ATP:thymidine) (EC 2.7.1.21), encoded by WP_012994297.1.
- ATP + DUMP ⇌ ADP + DUDP in the cytosol. Uridylate kinase (dUMP) (EC 2.7.4.9), encoded by WP_012994261.1 or WP_012995205.1 or WP_012995258.1.
- ATP + DUDP ⇌ ADP + DUTP in the cytosol. Nucleoside-diphosphate kinase (ATP:dUDP) (EC 2.7.4.6), encoded by WP_012994817.1.
- DUTP + H2O → DUMP + H+ + Diphosphate in the cytosol. DUTP diphosphatase (EC 3.6.1.23), encoded by WP_012995235.1.
- CTP + H2O → CMP + H+ + Diphosphate in the cytosol. Nucleoside triphosphate pyrophosphorylase (ctp) (EC 3.6.1.8), encoded by WP_012996048.1.
- CTP + Reduced thioredoxin → DCTP + H2O + Oxidized thioredoxin in the cytosol. Ribonucleoside triphosphate reductase  CTP (EC 1.17.4.2), encoded by WP_012995515.1 or WP_012995638.1.
- 2 GTP → 2 Diphosphate + Cyclic diguanosine monophosphate in the cytosol. Diguanylate cyclase, encoded by WP_012994727.1 or WP_012995278.1 or WP_012995462.1 or WP_012995960.1 or WP_012995998.1 or WP_012996053.1.
- GTP + H+ + H2O → Ammonium + XTP in the cytosol. GTP amine hydrolysis (spontaneous), spontaneous (no gene).
- H2O + XTP → H+ + Diphosphate + Xanthosine 5'-phosphate in the cytosol. Nucleoside triphosphate pyrophosphorylase (xtp) (EC 3.6.1.66), encoded by WP_012994716.1.
- H2O + 5-Phosphoguanylyl(3->5)guanosine → 2 GMP + H+ in the cytosol. Linear diguanylate phosphodiesterase, no gene assigned.
- ATP + GDP ⇌ ADP + GTP in the cytosol. Nucleoside-diphosphate kinase (ATP:GDP) (EC 2.7.4.6), encoded by WP_012994817.1.
- ATP + UDP ⇌ ADP + UTP in the cytosol. Nucleoside-diphosphate kinase (ATP:UDP) (EC 2.7.4.6), encoded by WP_012994817.1.
- H2O + UTP → H+ + Diphosphate + UMP in the cytosol. Nucleoside triphosphate pyrophosphorylase (utp) (EC 3.6.1.8), encoded by WP_012996048.1.
- Reduced thioredoxin + UTP → DUTP + H2O + Oxidized thioredoxin in the cytosol. Ribonucleoside triphosphate reductase  UTP (EC 1.17.4.2), encoded by WP_012995515.1 or WP_012995638.1.
- ATP + H+ + Nicotinate D-ribonucleotide ⇌ Deamino-NAD+ + Diphosphate in the cytosol. Nicotinate-nucleotide adenylyltransferase (EC 2.7.7.18), encoded by WP_012994939.1 or WP_012996274.1.
- CMP + H2O → Cytidine + Phosphate in the cytosol. 5'-nucleotidase (CMP) (EC 3.1.3.91), encoded by WP_012994453.1.
- Cytidine + H+ + H2O → Ammonium + Uridine in the cytosol. Cytidine deaminase (EC 3.5.4.5), encoded by WP_012994565.1.
- Cytidine + GTP → CMP + GDP + H+ in the cytosol. Cytidine kinase (GTP) (EC 2.7.1.48), encoded by WP_012995549.1.
- AMP + H2O → Adenosine + Phosphate in the cytosol. 5'-nucleotidase (AMP) (EC 3.1.3.5), encoded by WP_012994453.1.
- Adenosine + ATP → ADP + AMP + H+ in the cytosol. Adenosine kinase (EC 2.7.1.74), encoded by WP_012995892.1.
- GTP + H2O → GDP + H+ + Phosphate in the cytosol. Nucleoside-triphosphatase (GTP) (EC 3.6.5.6), encoded by WP_012995355.1.
- GTP + H2O → GMP + H+ + Diphosphate in the cytosol. Nucleoside triphosphate pyrophosphorylase (gtp) (EC 3.6.1.8), encoded by WP_012996048.1.
- ATP + H2O → AMP + H+ + Diphosphate in the cytosol. Nucleoside triphosphate pyrophosphorylase (atp) (EC 3.6.1.8), encoded by WP_012996048.1.
- ADP + Reduced thioredoxin → DADP + H2O + Oxidized thioredoxin in the cytosol. Ribonucleoside-diphosphate reductase (ADP) (EC 1.17.4.1), encoded by WP_012995104.1 or WP_012995961.1.
- ATP + DAMP ⇌ ADP + DADP in the cytosol. Deoxyadenylate kinase (EC 2.7.4.3), encoded by WP_012994273.1 or WP_012995892.1.
- ATP + DADP ⇌ ADP + DATP in the cytosol. Nucleoside-diphosphate kinase (ATP:dADP) (EC 2.7.4.6), encoded by WP_012994817.1.
- DATP + H+ + H2O → DITP + Ammonium in the cytosol. DATP amine hydrolysis (spontaneous), spontaneous (no gene).
- DITP + H2O → DIMP + H+ + Diphosphate in the cytosol. Nucleoside triphosphate pyrophosphorylase (ditp) (EC 3.6.1.66), encoded by WP_012994716.1 or WP_012996048.1.
- DIMP + H2O → Deoxyinosine + Phosphate in the cytosol. 5'-nucleotidase (dIMP), no gene assigned.
- DATP + H2O → DAMP + H+ + Diphosphate in the cytosol. Nucleoside triphosphate pyrophosphorylase (datp) (EC 3.6.1.19), encoded by WP_012996048.1.
- DAMP + H2O → Deoxyadenosine + Phosphate in the cytosol. 5'-nucleotidase (dAMP) (EC 3.1.3.89), encoded by WP_012994453.1.
- GDP + Reduced thioredoxin → DGDP + H2O + Oxidized thioredoxin in the cytosol. Ribonucleoside-diphosphate reductase (GDP) (EC 1.17.4.1), encoded by WP_012995104.1 or WP_012995961.1.
- ATP + DGMP ⇌ ADP + DGDP in the cytosol. Deoxyguanylate kinase (dGMP:ATP) (EC 2.7.4.8), encoded by WP_012995368.1.
- ATP + DGDP ⇌ ADP + DGTP in the cytosol. Nucleoside-diphosphate kinase (ATP:dGDP) (EC 2.7.4.6), encoded by WP_012994817.1.
- DGTP + H2O → DGMP + H+ + Diphosphate in the cytosol. Nucleoside triphosphate pyrophosphorylase (dgtp) (EC 3.6.1.19), encoded by WP_012996048.1.
- DGMP + H2O → Deoxyguanosine + Phosphate in the cytosol. 5'-nucleotidase (dGMP) (EC 3.1.3.89), encoded by WP_012994453.1.
- DGTP + H2O → Deoxyguanosine + Inorganic triphosphate in the cytosol. Nucleoside triphosphate tripolyhydrolase (EC 3.1.5.1), encoded by WP_012995531.1.
- Reduced thioredoxin + UDP → DUDP + H2O + Oxidized thioredoxin in the cytosol. Ribonucleoside-diphosphate reductase (UDP) (EC 1.17.4.1), encoded by WP_012995104.1 or WP_012995961.1.
- ATP + Reduced thioredoxin → DATP + H2O + Oxidized thioredoxin in the cytosol. Ribonucleoside triphosphate reductase  ATP (EC 1.17.4.2), encoded by WP_012995515.1 or WP_012995638.1.
- GTP + Reduced thioredoxin → DGTP + H2O + Oxidized thioredoxin in the cytosol. Ribonucleoside triphosphate reductase  GTP (EC 1.17.4.2), encoded by WP_012995515.1 or WP_012995638.1.